UDP-N-acetyl-alpha-D-glucosamine biosynthesis in Parvularcula mediterranea

Class: Nucleotide-sugar biosynthesis. Proteins placed by automatic annotation (unreviewed entries).

Sub-pathway: UDP-N-acetyl-alpha-D-glucosamine from N-acetyl-alpha-D-glucosamine 1-phosphate
Step 1 of 1: UDP-N-acetylglucosamine diphosphorylase (EC 2.7.7.23); glucosamine-1-phosphate N-acetyltransferase (EC 2.3.1.157). Genes: glmU (HK107_07940, A0A7Y3RLL1)
  N-acetyl-alpha-D-glucosamine 1-phosphate + UTP + H(+) = UDP-N-acetyl-alpha-D-glucosamine + diphosphate [RHEA:13509]
  alpha-D-glucosamine 1-phosphate + acetyl-CoA = N-acetyl-alpha-D-glucosamine 1-phosphate + CoA + H(+) [RHEA:13725]
